MapMan bin: RNA biosynthesis > transcriptional regulation > AP2/ERF  transcription factor superfamily
Species: Coffea canephora
Database: MapMan bin assignment (PLAZA 5.0)
Identifier: 15.5.7
Parent bin: RNA biosynthesis > transcriptional regulation
Child terms with annotated genes: RNA biosynthesis > transcriptional regulation > AP2/ERF  transcription factor superfamily > transcription factor (ERF) (45); RNA biosynthesis > transcriptional regulation > AP2/ERF  transcription factor superfamily > transcription factor (DREB) (28); RNA biosynthesis > transcriptional regulation > AP2/ERF  transcription factor superfamily > transcription factor (AP2) (17); RNA biosynthesis > transcriptional regulation > AP2/ERF  transcription factor superfamily > transcription factor (APD1) (1); RNA biosynthesis > transcriptional regulation > AP2/ERF  transcription factor superfamily > transcription factor (AP2-RAV) (2)

RNA biosynthesis > transcriptional regulation > AP2/ERF  transcription factor superfamily > transcription factor (ERF) (45):
Cc04_g04880 Cc08_g15690 Cc02_g38950 Cc04_g07770 Cc04_g05860 Cc02_g25060 Cc11_g10210 Cc04_g00840 Cc11_g15010 Cc02_g13700 Cc08_g11920 Cc07_g13100 Cc06_g23190 Cc02_g04740 Cc03_g02110 Cc01_g21090 Cc05_g07590 Cc02_g09010 Cc08_g04470 Cc03_g05400 Cc10_g15100 Cc02_g01940 Cc01_g18400 Cc01_g18710 Cc01_g15370
Cc02_g04730 Cc06_g08440 Cc05_g13430 Cc01_g18390 Cc07_g16000 Cc02_g14240 Cc11_g14890 Cc11_g15790 Cc02_g13680 Cc01_g00840 Cc08_g00740 Cc08_g11910 Cc05_g14220 Cc07_g16730 Cc03_g05410 Cc07_g13110 Cc04_g04250 Cc07_g03670 Cc03_g01450 Cc08_g00110

RNA biosynthesis > transcriptional regulation > AP2/ERF  transcription factor superfamily > transcription factor (DREB) (28):
- Cc07_g06220
- Cc07_g15390
- Cc04_g02760
- Cc06_g10260
- Cc08_g15980
- Cc02_g06230
- Cc06_g12520
- Cc10_g09120
- Cc08_g09520
- Cc05_g06840
- Cc06_g16660
- Cc03_g07870
- Cc08_g12160
- Cc02_g24810
- Cc06_g00780
- Cc08_g13970
- Cc10_g14150
- Cc08_g13960
- Cc09_g03140
- Cc10_g02270
- Cc10_g04710
- Cc02_g03420
- Cc02_g39490
- Cc06_g05340
- Cc10_g07460
- Cc10_g10960
- Cc02_g03430
- Cc02_g05970

RNA biosynthesis > transcriptional regulation > AP2/ERF  transcription factor superfamily > transcription factor (AP2) (17):
Cc06_g14450, Cc07_g14010, Cc06_g13190, Cc09_g02450, Cc01_g11840, Cc09_g04020, Cc07_g06200, Cc08_g03310, Cc07_g21360, Cc07_g03070, Cc04_g05340, Cc09_g06520, Cc00_g13130, Cc07_g07390, Cc04_g01350, Cc10_g07690, Cc09_g06510

RNA biosynthesis > transcriptional regulation > AP2/ERF  transcription factor superfamily > transcription factor (APD1) (1):
Cc01_g16690

RNA biosynthesis > transcriptional regulation > AP2/ERF  transcription factor superfamily > transcription factor (AP2-RAV) (2):
- Cc11_g10560
- Cc06_g21760
